Coenzyme metabolism > S-adenosyl methionine (SAM) cycle
Solanum tuberosum, MapMan bin assignment (PLAZA 5.0)

Identifier: 7.3
Parent bin: Coenzyme metabolism
Child terms with annotated genes: Coenzyme metabolism > S-adenosyl methionine (SAM) cycle > S-adenosyl methionine synthetase (4); Coenzyme metabolism > S-adenosyl methionine (SAM) cycle > S-adenosyl homocysteine hydrolase (1)

Coenzyme metabolism > S-adenosyl methionine (SAM) cycle > S-adenosyl methionine synthetase (4):
LOC102578902, LOC102586863, LOC102591461, METK1

Coenzyme metabolism > S-adenosyl methionine (SAM) cycle > S-adenosyl homocysteine hydrolase (1):
- LOC102582199 (adenosylhomocysteinase)
